Coenzyme A biosynthesis in Streptomyces nitrosporeus

Class: Cofactor biosynthesis. Proteins placed by automatic annotation (unreviewed entries).

Sub-pathway: CoA from (R)-pantothenate
Step 1 of 5: pantothenate kinase (EC 2.7.1.33). Genes: coaA (CP967_13185, A0A5J6F9Z6), coaX (CP967_19090, A0A5J6FDD0)
  (R)-pantothenate + ATP = (R)-4'-phosphopantothenate + ADP + H(+) [RHEA:16373]
Step 3 of 5: phosphopantothenoylcysteine decarboxylase (EC 4.1.1.36); phosphopantothenate--cysteine ligase (CTP) (EC 6.3.2.5). Genes: coaBC (CP967_29075, A0A5J6FKH5)
  N-[(R)-4-phosphopantothenoyl]-L-cysteine + H(+) = (R)-4'-phosphopantetheine + CO2 [RHEA:16793]
  (R)-4'-phosphopantothenate + L-cysteine + CTP = N-[(R)-4-phosphopantothenoyl]-L-cysteine + CMP + diphosphate + H(+) [RHEA:19397]
Step 4 of 5: pantetheine-phosphate adenylyltransferase (EC 2.7.7.3). Genes: coaD (CP967_08910, A0A5J6F6X3)
  (R)-4'-phosphopantetheine + ATP + H(+) = 3'-dephospho-CoA + diphosphate [RHEA:19801]
Step 5 of 5: dephospho-CoA kinase (EC 2.7.1.24). Genes: coaE (CP967_26150, A0A5J6FJ76)
  3'-dephospho-CoA + ATP = ADP + CoA + H(+) [RHEA:18245]
